Tetrahydrofolate biosynthesis in Leucobacter viscericola

Class: Cofactor biosynthesis. Proteins placed by automatic annotation (unreviewed entries).

Sub-pathway: 2-amino-4-hydroxy-6-hydroxymethyl-7,8-dihydropteridine diphosphate from 7,8-dihydroneopterin triphosphate
Step 3 of 4: dihydroneopterin aldolase (EC 4.1.2.25). Genes: folB (G7068_06230, A0A6G7XE02)
  7,8-dihydroneopterin = 6-hydroxymethyl-7,8-dihydropterin + glycolaldehyde [RHEA:10540]
Step 4 of 4: 2-amino-4-hydroxy-6-hydroxymethyldihydropteridine diphosphokinase (EC 2.7.6.3). Genes: folK (G7068_06225, A0A6G7XEG2)
  6-hydroxymethyl-7,8-dihydropterin + ATP = (7,8-dihydropterin-6-yl)methyl diphosphate + AMP + H(+) [RHEA:11412]

Sub-pathway: 5,6,7,8-tetrahydrofolate from 7,8-dihydrofolate
Step 1 of 1: dihydrofolate reductase (EC 1.5.1.3). Genes: G7068_03850 (A0A6G7XCV6)
  (6S)-5,6,7,8-tetrahydrofolate + NADP(+) = 7,8-dihydrofolate + NADPH + H(+) [RHEA:15009]
